# RNA processing > pre-mRNA splicing > spliceosome assembly and disassembly

Organism: Aquilegia oxysepala
Source: MapMan bin assignment (PLAZA 5.0)

RNA processing > pre-mRNA splicing > spliceosome assembly and disassembly > RNA helicase activities (17):
Aqoxy2G00163, Aqoxy3G02527, Aqoxy3G03585, Aqoxy7G03298, Aqoxy1G00504, Aqoxy3G02608, Aqoxy2G02017, Aqoxy5G00675, Aqoxy3G02568, Aqoxy3G03623, Aqoxy7G03705, Aqoxy4G02207, Aqoxy7G01292, Aqoxy3G03672, Aqoxy3G00377, Aqoxy6G01562, Aqoxy4G01605

RNA processing > pre-mRNA splicing > spliceosome assembly and disassembly > assembly factor (GEMIN2) (1):
Aqoxy5G04052

RNA processing > pre-mRNA splicing > spliceosome assembly and disassembly > Intron-Lariat Spliceosome (ILS) complex (8):
Aqoxy1G02234, Aqoxy2G00924, Aqoxy2G01512, Aqoxy2G02659, Aqoxy5G02706, Aqoxy5G02943, Aqoxy6G00799, Aqoxy6G01663

Identifier: 16.2.7
Parent bin: RNA processing > pre-mRNA splicing
Child terms with annotated genes: RNA processing > pre-mRNA splicing > spliceosome assembly and disassembly > RNA helicase activities (17); RNA processing > pre-mRNA splicing > spliceosome assembly and disassembly > assembly factor (GEMIN2) (1); RNA processing > pre-mRNA splicing > spliceosome assembly and disassembly > Intron-Lariat Spliceosome (ILS) complex (8)
